AGORA2 Streptococcus thermophilus ND03: Tryptophan metabolism
Organism: Streptococcus thermophilus ND03
14 reactions and 15 genes.

1. 5-Hydroxy-L-Tryptophan Decarboxy-Lyase, EC 4.1.1.28
   5-hydroxy-L-tryptophan + H+ => CO2 + Serotonin  (cytosol)
   Genes: STND_RS03645 or WP_011680994.1

2. 5-Hydroxykynurenamine Decarboxy-Lyase, EC 4.1.1.28
   5-hydroxykynurenine + H+ => 5-Hydroxykynurenamine + CO2  (cytosol)
   Genes: STND_RS03645 or WP_011680994.1

3. Acetyl Coenzyme A C-Acetyltransferase, EC 2.3.1.9
   2 Acetyl-CoA <=> Acetoacetyl-CoA + CoA  (cytosol)

4. anthranilate synthase, EC 4.1.3.27
   chorismate + L-glutamine => anthranilate + L-glutamate + H+ + Pyruvate  (cytosol)
   Genes: 767463.3.1618_2.peg or 767463.3.1619_1.peg

5. anthranilate phosphoribosyltransferase, EC 2.4.2.18
   anthranilate + 5-Phospho-alpha-D-ribose 1-diphosphate => Diphosphate + N-(5-Phospho-D-ribosyl)anthranilate  (cytosol)
   Genes: 767463.3.1617_5.peg

6. phosphoribosylanthranilate isomerase, EC 5.3.1.24
   N-(5-Phospho-D-ribosyl)anthranilate <=> 1-(2-Carboxyphenylamino)-1-deoxy-D-ribulose 5-phosphate  (cytosol)
   Genes: 767463.3.1615_6.peg

7. indole-3-glycerol-phosphate synthase, EC 4.1.1.48
   1-(2-Carboxyphenylamino)-1-deoxy-D-ribulose 5-phosphate + H+ => C-(3-Indolyl)-glycerol 3-phosphate + CO2 + H2O  (cytosol)
   Genes: 767463.3.1616_9.peg

8. tryptophan synthase (indoleglycerol phosphate), EC 4.2.1.20
   C-(3-Indolyl)-glycerol 3-phosphate + L-serine => Glyceraldehyde 3-phosphate + H2O + L-tryptophan  (cytosol)
   Genes: 767463.3.1613_10.peg or 767463.3.1614_11.peg

9. (1S,2R)-1-C-(indol-3-yl)glycerol 3-phosphate, EC 4.2.1.20
   C-(3-Indolyl)-glycerol 3-phosphate <=> Glyceraldehyde 3-phosphate + Indole  (cytosol)
   Genes: STND_RS07525 and STND_RS07530

10. tryptophan synthase (indole), EC 4.2.1.122, 4.2.1.20
   Indole + L-serine => H2O + L-tryptophan  (cytosol)
   Genes: STND_RS07530 and STND_RS07525

11. L-Tryptophan Decarboxy-Lyase, EC 4.1.1.28
   H+ + L-tryptophan => CO2 + Tryptamine  (cytosol)
   Genes: STND_RS03645 or WP_011680994.1

12. anthranilate synthase 2, EC 4.1.3.27
   chorismate + Ammonium => anthranilate + H2O + H+ + Pyruvate  (cytosol)
   Genes: STND_RS07555 and STND_RS07550

13. 5-(2-Formylethyl)-4,6-dihydroxypicolinate: NADP+ Oxidoreductase
   5-(beta-Formylethyl)-4,6-dihydroxypicolinate + H2O + NADP+ <=> 5-(beta-Carboxyethyl)-4,6-dihydroxypicolinate + 2 H+ + NADPH  (cytosol)
   Genes: WP_014608459.1 or STND_RS06220

14. 5-(2-Formylethyl)-4,6-dihydroxypicolinate: NAD+ Oxidoreductase
   5-(beta-Formylethyl)-4,6-dihydroxypicolinate + H2O + NAD+ <=> 5-(beta-Carboxyethyl)-4,6-dihydroxypicolinate + 2 H+ + NADH  (cytosol)
   Genes: WP_014608459.1 or STND_RS06220